# RNA biosynthesis > organelle machinery > RNA polymerase activities > plastid-encoded RNA polymerase (PEP) complex > regulatory co-factor components > component TAC16

Organism: Carica papaya
Source: MapMan bin assignment (PLAZA 5.0)

Genes assigned to this bin (1):
- Cpa.g.sc81.95

Identifier: 15.6.1.2.3.6
Parent bin: RNA biosynthesis > organelle machinery > RNA polymerase activities > plastid-encoded RNA polymerase (PEP) complex > regulatory co-factor components
